One subsystem of EMBL GEMs Tetragenococcus solitarius NBRC 100494, a genome-scale metabolic model of Tetragenococcus solitarius NBRC 100494: 6 reactions and 3 genes.
The model file names no subsystems; reactions are grouped by the subsystem or pathway that their identifiers have in BiGG, VMH, KEGG or MetaCyc, so a group may be only a fragment of its pathway.

1. Mevalonate kinase  atp, EC 2.7.1.36
   ATP + R Mevalonate -> ADP + H+ + R 5 Phosphomevalonate  (cytosol)
   Genes: WP_068707408.1

2. Phosphomevalonate kinase, EC 2.7.4.2
   ATP + R 5 Phosphomevalonate -> ADP + R 5 Diphosphomevalonate  (cytosol)
   Genes: WP_068707412.1

3. Diphosphomevalonate decarboxylase, EC 4.1.1.33
   ATP + R 5 Diphosphomevalonate -> ADP + CO2 + Isopentenyl diphosphate + Phosphate  (cytosol)
   Genes: WP_068707410.1

4. Mevalonate kinase  ctp, EC 2.7.1.36
   CTP + R Mevalonate -> CDP + H+ + R 5 Phosphomevalonate  (cytosol)
   Genes: WP_068707408.1

5. Mevalonate kinase  gtp, EC 2.7.1.36
   GTP + R Mevalonate -> GDP + H+ + R 5 Phosphomevalonate  (cytosol)
   Genes: WP_068707408.1

6. Mevalonate kinase  utp, EC 2.7.1.36
   UTP + R Mevalonate -> H+ + UDP + R 5 Phosphomevalonate  (cytosol)
   Genes: WP_068707408.1

Subsystem: Sterol Biosynthesis